L-valine biosynthesis in Podospora anserina S mat+

Class: Amino-acid biosynthesis. Proteins placed by automatic annotation (unreviewed entries).

Sub-pathway: L-valine from pyruvate
Step 1 of 4: acetolactate synthase (EC 2.2.1.6). Genes: B2AZC0
  2 pyruvate + H(+) = (2S)-2-acetolactate + CO2 [RHEA:25249]
Step 2 of 4: ketol-acid reductoisomerase (NADP(+)) (EC 1.1.1.86); ketol-acid reductoisomerase [NAD(P)(+)] (EC 1.1.1.383). Genes: B2B4E9
  (2R)-2,3-dihydroxy-3-methylbutanoate + NADP(+) = (2S)-2-acetolactate + NADPH + H(+) [RHEA:22068]
  (2R,3R)-2,3-dihydroxy-3-methylpentanoate + NADP(+) = (S)-2-ethyl-2-hydroxy-3-oxobutanoate + NADPH + H(+) [RHEA:13493]
Step 3 of 4: dihydroxy-acid dehydratase (EC 4.2.1.9). Genes: B2B590
  (2R,3R)-2,3-dihydroxy-3-methylpentanoate = (S)-3-methyl-2-oxopentanoate + H2O [RHEA:27694]
  (2R)-2,3-dihydroxy-3-methylbutanoate = 3-methyl-2-oxobutanoate + H2O [RHEA:24809]

Not placed at a step:
Other members. Genes: B2B064
